A KEGG organism pathway
Organism: Corynebacterium auris (Prokaryotes > Bacteria > Actinomycetota > Corynebacterium)
Derived from the reference map by orthology, which does not show that the pathway is active here.
Only part of this genome's gene assignments is listed here.

## Genes
- mraY (CAURIS_07535): phospho-N-acetylmuramoyl-pentapeptide-transferase [K01000; EC 2.7.8.13]
- ddl (CAURIS_05115): D-alanine-D-alanine ligase [K01921; EC 6.3.2.4]
- murF (CAURIS_07540): UDP-N-acetylmuramoyl-tripeptide--D-alanyl-D-alanine ligase [K01929; EC 6.3.2.10]
- murG (CAURIS_07520): UDP-N-acetylglucosamine--N-acetylmuramyl-(pentapeptide) pyrophosphoryl-undecaprenol N-acetylglucosamine transferase [K02563; EC 2.4.1.227]

Name of this pathway: Vancomycin resistance - Corynebacterium auris
KEGG pathway caui01502
Class: Human Diseases > Drug resistance: antimicrobial
